Organism: Physcomitrium patens
Source: MapMan bin assignment (PLAZA 5.0)

Genes assigned to this bin (1):
- LOC112283858 (transcription initiation factor TFIID subunit 10)

MapMan bin: RNA biosynthesis > RNA polymerase II-dependent transcription > transcription co-activation > TAF module shared with SAGA/TFIId complexes > component TAF10
Identifier: 15.3.4.1.4
Parent bin: RNA biosynthesis > RNA polymerase II-dependent transcription > transcription co-activation > TAF module shared with SAGA/TFIId complexes
